superpathway of guanosine nucleotides de novo biosynthesis I

Organism: Rhodobacter sphaeroides 2.4.1
Source: GCF_000012905Cyc 28.1 (computationally predicted pathway/genome database)

Identifier: PWY-7228
Pathway class: Purine Nucleotide De Novo Biosynthesis
Sub-pathways: guanosine deoxyribonucleotides de novo biosynthesis I; guanosine ribonucleotides de novo biosynthesis
Linked pathways: IMP -> Inosine-5'-phosphate Biosynthesis
Evidence: computational

Reactions in order:
[guanosine ribonucleotides de novo biosynthesis]
1. IMP + H2O + NAD+ <=> XMP + NADH + H+ (EC 1.1.1.205; IMP-DEHYDROG-RXN)
   enzyme: inosine-5'-monophosphate dehydrogenase, encoded by RSP_2868
2. XMP + H2O + L-glutamine + ATP => 2 H+ + L-glutamate + GMP + diphosphate + AMP (EC 6.3.5.2; GMP-SYN-GLUT-RXN)
   enzyme: GMP synthase (glutamine-hydrolyzing), encoded by guaA (RSP_0005)
3. ATP + GMP <=> ADP + GDP (EC 2.7.4.8; GUANYL-KIN-RXN)
   enzyme: guanylate kinase, encoded by RSP_2919
4. GDP + ATP => GTP + ADP (EC 2.7.4.6; GDPKIN-RXN)
   enzyme: nucleoside diphosphate kinase, encoded by ndk (RSP_2894)
[guanosine deoxyribonucleotides de novo biosynthesis I]
5. GDP + a reduced thioredoxin => dGDP + an oxidized thioredoxin + H2O (EC 1.17.4.1; GDPREDUCT-RXN)
   enzyme: GDP reductase, encoded by nrd (RSP_2495); evidence: computational, PMID 15189570
6. dGDP + ATP => dGTP + ADP (EC 2.7.4.6; DGDPKIN-RXN)
   enzyme: nucleoside diphosphate kinase, encoded by ndk (RSP_2894)

Genes (5): RSP_2868, guaA, RSP_2919, ndk, nrd
